Organism: Kribbella steppae. Proteins placed by automatic annotation (unreviewed entries).

Sub-pathway: CO(2) and NH(3) from urea (urease route)
Step 1 of 1: urease (EC 3.5.1.5). Genes: ureC (EV652_102252, A0A4R2HST3)
  urea + 2 H2O + H(+) = hydrogencarbonate + 2 NH4(+) [RHEA:20557]

Pathway: urea degradation (nitrogen metabolism) in Kribbella steppae.
